Dimethylallyl diphosphate biosynthesis in Prevotella denticola CRIS 18C-A

Class: Isoprenoid biosynthesis. Proteins placed by automatic annotation (unreviewed entries).

Sub-pathway: dimethylallyl diphosphate from (2E)-4-hydroxy-3-methylbutenyl diphosphate
Step 1 of 1: 4-hydroxy-3-methylbut-2-enyl diphosphate reductase (EC 1.17.7.4). Genes: ispH (HMPREF9303_2465, F0H4Y2)
  isopentenyl diphosphate + 2 oxidized [2Fe-2S]-[ferredoxin] + H2O = (2E)-4-hydroxy-3-methylbut-2-enyl diphosphate + 2 reduced [2Fe-2S]-[ferredoxin] + 2 H(+) [RHEA:24488]
  dimethylallyl diphosphate + 2 oxidized [2Fe-2S]-[ferredoxin] + H2O = (2E)-4-hydroxy-3-methylbut-2-enyl diphosphate + 2 reduced [2Fe-2S]-[ferredoxin] + 2 H(+) [RHEA:24825]
